Pathway: Ribosome - Limosilactobacillus fermentum F-6
KEGG pathway lff03010
Organism: Limosilactobacillus fermentum F-6 (Prokaryotes > Bacteria > Bacilli > Limosilactobacillus)
Genes are placed on KEGG's reference pathway by orthology. The organism may not use every step.
Class: Genetic Information Processing > Translation

Genes:
rpsA (LBFF_0929): 30S ribosomal protein S1 [K02945]
LBFF_0723: 30S ribosomal protein S2 [K02967]
rpsC (LBFF_1663): 30S ribosomal protein S3 [K02982]
rpsD (LBFF_0501): 30S ribosomal protein S4 [K02986]
rpsE (LBFF_1652): 30S ribosomal protein S5 [K02988]
rpsF (LBFF_0007): 30S ribosomal protein S6 [K02990]
LBFF_1672: 30S ribosomal protein S7 [K02992]
LBFF_1655: 30S ribosomal protein S8 [K02994]
LBFF_1636: 30S ribosomal protein S9 [K02996]
LBFF_1670: Ribosomal protein S10 [K02946]
LBFF_1644: 30S ribosomal protein S11 [K02948]
rpsL (LBFF_1673): 30S ribosomal protein S12 [K02950]
rpsM (LBFF_1645): 30S ribosomal protein S13 [K02952]
LBFF_1237: 30S ribosomal protein S14 [K02954]
LBFF_1656: 30S ribosomal protein S14 type Z [K02954]
LBFF_0634: 30S ribosomal protein S15 [K02956]
rpsP (LBFF_1336): 30S ribosomal protein S16 [K02959]
LBFF_1660: 30S ribosomal protein S17 [K02961]
rpsR (LBFF_0009): 30S ribosomal protein S18 [K02963]
LBFF_1665: 30S ribosomal protein S19 [K02965]
rpsT (LBFF_0633): 30S ribosomal protein S20 [K02968]
rpsU (LBFF_0878): 30S ribosomal protein S21 [K02970]
LBFF_0288: 50S ribosomal protein L1 [K02863]
rplB (LBFF_1666): 50S ribosomal protein L2 [K02886]
LBFF_1669: 50S ribosomal protein L3 [K02906]
LBFF_1668: 50S ribosomal protein L4 [K02926]
LBFF_1657: 50S ribosomal protein L5 [K02931]
LBFF_1654: 50S ribosomal protein L6 [K02933]
rplL (LBFF_0291): 50S ribosomal protein L7/L12 [K02935]
LBFF_0011: Ribosomal protein L9 [K02939]
rplJ (LBFF_0290): 50S ribosomal protein L10 [K02864]
LBFF_0287: 50S ribosomal protein L11 [K02867]
rplM (LBFF_1637): 50S ribosomal protein L13 [K02871]
LBFF_1659: 50S ribosomal protein L14 [K02874]
LBFF_1650: 50S ribosomal protein L15 [K02876]
rplP (LBFF_1662): 50S ribosomal protein L16 [K02878]
LBFF_1642: 50S ribosomal protein L17 [K02879]
LBFF_1653: 50S ribosomal protein L18 [K02881]
rplS (LBFF_1331): 50S ribosomal protein L19 [K02884]
LBFF_1423: 50S ribosomal protein L20 [K02887]
LBFF_1383: 50S ribosomal protein L21 [K02888]
LBFF_1664: 50S ribosomal protein L22 [K02890]
rplW (LBFF_1667): 50S ribosomal protein L23 [K02892]
LBFF_1658: 50S ribosomal protein L24 [K02895]
rpmA (LBFF_1381): 50S ribosomal protein L27 [K02899]
rpmB (LBFF_1356): 50S ribosomal protein L28 [K02902]
LBFF_1661: 50S ribosomal protein L29 [K02904]
rpmD (LBFF_1651): 50S ribosomal protein L30 [K02907]
rpmE2 (LBFF_0220): 50S ribosomal protein L31 type B [K02909]
rpmF (LBFF_1411): 50S ribosomal protein L32 [K02911]
LBFF_1424: 50S ribosomal protein L35 [K02916]
LBFF_1646: Ribosomal protein L36 [K02919]
LBFF_r001: 16S ribosomal RNA [K01977]
LBFF_r005: 16S ribosomal RNA [K01977]
LBFF_r003: 16S ribosomal RNA [K01977]
LBFF_r010: 16S ribosomal RNA [K01977]
LBFF_r007: 16S ribosomal RNA [K01977]
LBFF_r006: 23S ribosomal RNA [K01980]
LBFF_r008: 23S ribosomal RNA [K01980]
LBFF_r009: 23S ribosomal RNA [K01980]
LBFF_r004: 23S ribosomal RNA [K01980]
LBFF_r002: 23S ribosomal RNA [K01980]
LBFF_r011: 5S ribosomal RNA [K01985]
LBFF_r014: 5S ribosomal RNA [K01985]
LBFF_r013: 5S ribosomal RNA [K01985]
LBFF_r015: 5S ribosomal RNA [K01985]
LBFF_r012: 5S ribosomal RNA [K01985]
